Aminopropylcadaverine Biosynthesis (PW492164)

Organism: Campylobacter upsaliensis JV21
Category: Metabolic
Propagated by homology from PW002039

Summary
Aminopropylcadaverine, a polyamine, is the final product of aminopropylcadaverine biosynthesis pathway. Polyamines are involved in protein synthesis, DNA and RNA related processes, as well as the facilitation of cell stress resistance and membrane integrity; therefore polyamines are essential for cell growth. In this pathway, L-lysine is produced by lysine biosynthesis, then lysine decarboxylase will convert L-lysine into cadaverine. In the final step, spermidine synthase will catalyze cadaverine and decarboxy-SAM to aminopropylcadaverine as well as 5'-Methylthioadenosine.

Proteins
Penicillin-binding protein 2; Selenocysteine-specific elongation factor

Genes in the diagram
pbpC

Compounds and other labels in the diagram
5'-Methylthioadenosine; Aminopropylcadaverine; Cadaverine; Carbon dioxide; Decarboxy-SAM; Hydrogen Ion; L-Lysine